Organism: Kocuria tytonis. Proteins placed by automatic annotation (unreviewed entries).

Other members. Genes: C1C97_012025 (A0A495A143)

Pathway: phytoene biosynthesis (carotenoid biosynthesis) in Kocuria tytonis.
